DNA replication - Kolteria novifilia
KEGG pathway knv03030
Organism: Kolteria novifilia (Prokaryotes > Bacteria > Planctomycetota > Kolteria)
Derived from the reference map by orthology, which does not show that the pathway is active here.
Only part of this genome's gene assignments is listed here.
Class: Genetic Information Processing > Replication and repair

## Genes
- ligA (Pan216_27310): DNA ligase (NAD+) [K01972; EC 6.5.1.2]
- dnaB_2 (Pan216_37170): replicative DNA helicase [K02314; EC 5.6.2.3]
- dnaC_2 (Pan216_46430): replicative DNA helicase [K02314; EC 5.6.2.3]
- dnaG (Pan216_42410): DNA primase [K02316; EC 2.7.7.101]
- polA (Pan216_47000): DNA polymerase I [K02335; EC 2.7.7.7]
- dnaE (Pan216_57310): DNA polymerase III subunit alpha [K02337; EC 2.7.7.7]
- dnaN (Pan216_00020): DNA polymerase III subunit beta [K02338; EC 2.7.7.7]
- dnaX_2 (Pan216_47270): DNA polymerase III subunit delta' [K02341; EC 2.7.7.7]
- polC (Pan216_13030): DNA polymerase III subunit epsilon [K02342; EC 2.7.7.7]
- dnaX_1 (Pan216_29150): DNA polymerase III subunit gamma/tau [K02343; EC 2.7.7.7]
- ssb (Pan216_46410): single-strand DNA-binding protein [K03111]
- rnhA (Pan216_38230): ribonuclease HI [K03469; EC 3.1.26.4]
